Pathway: Adherens junction - Macaca thibetana thibetana (Pere David's macaque)
KEGG pathway mthb04520
Organism: Macaca thibetana thibetana (Pere David's macaque) (Eukaryotes > Animals > Mammals > Primates)
Derived from the reference map by orthology, which does not show that the pathway is active here.
Class: Cellular Processes > Cellular community - eukaryotes

Cell-cell adherens junctions (AJs), the most common type of intercellular adhesions, are important for maintaining tissue architecture and cell polarity and can limit cell movement and proliferation. At AJs, E-cadherin serves as an essential cell adhesion molecules (CAMs). The cytoplasmic tail binds beta-catenin, which in turn binds alpha-catenin. Alpha-catenin is associated with F-actin bundles directly and indirectly. The integrity of the cadherin-catenin complex is negatively regulated by phosphorylation of beta-catenin by receptor tyrosine kinases (RTKs) and cytoplasmic tyrosine kinases (Fer, Fyn, Yes, and Src), which leads to dissociation of the cadherin-catenin complex. Integrity of this complex is positively regulated by beta -catenin phosphorylation by casein kinase II, and dephosphorylation by protein tyrosine phosphatases. Changes in the phosphorylation state of beta-catenin affect cell-cell adhesion, cell migration and the level of signaling beta-catenin. Wnt signaling acts as a positive regulator of beta-catenin by inhibiting beta-catenin degradation, which stabilizes beta-catenin, and causes its accumulation. Cadherin may acts as a negative regulator of signaling beta-catenin as it binds beta-catenin at the cell surface and thereby sequesters it from the nucleus. Nectins also function as CAMs at AJs, but are more highly concentrated at AJs than E-cadherin. Nectins transduce signals through Cdc42 and Rac, which reorganize the actin cytoskeleton, regulate the formation of AJs, and strengthen cell-cell adhesion.

[Interactions and regulation (reference wiring, genes placed by orthology)]
  NECTIN1 group (NECTIN1, NECTIN2, NECTIN3, NECTIN4) binds NECTIN1 group.
  NECTIN1 group activates PARD3.
  NECTIN1 group acts indirectly on SRC.
  SRC activates FARP2 by phosphorylation.
  SRC acts indirectly on RAC1 group (RAC1, RAC2, RAC3, 126954326 [RAC1]).
  FARP2 activates CDC42/126953277 [CDC42].
  CDC42/126953277 [CDC42] activates WASL, WAS and IQGAP1.
  CDC42/126953277 [CDC42] acts indirectly on RAC1 group.
  WASL activates ACTG1 group (ACTG1, ACTB, 126932601 [ACTB_G1], 126958358 [ACTB_G1]).
  ACTG1 group binds ACTN4/ACTN1, VCL, TJP1 and CTNNA2/CTNNA1/CTNNA3.
  ACTN4/ACTN1 binds LMO7 and SSX2IP.
  LMO7 binds AFDN.
  AFDN binds NECTIN1 group.
  AFDN activates ACTG1 group.
  SSX2IP binds AFDN.
  CTNNA2/CTNNA1/CTNNA3 binds ACTN4/ACTN1, VCL and CTNNB1.
  VCL binds SORBS1.
  SORBS1 binds AFDN.
  WAS activates ACTG1 group.
  IQGAP1 activates ACTG1 group.
  RAC1 group activates IQGAP1 and the complex of WASF2/WASF1/WASF3 + BAIAP2.
  The complex of WASF2/WASF1/WASF3 + BAIAP2 activates ACTG1 group.
  CTNND1 activates CDC42 group (RAC1, CDC42, RAC2, RAC3, 126954326 [RAC1], 126953277 [CDC42]).
  CDC42 group inhibits IQGAP1.
  ACP1/126931525 [ACP1] activates CTNNB1 by dephosphorylation.
  PTPRM activates CTNNB1 and CTNND1 by dephosphorylation.
  CDH1 binds CDH1 and CTNNB1.
  CSNK2A2/CSNK2A1/CSNK2B activates CTNNB1 by phosphorylation.
  RHOA activates ACTG1 group.
  PTPRB activates CTNNB1 by dephosphorylation.
  PTPRF activates CTNNB1 by dephosphorylation.
  PTPN1 activates CTNNB1 by dephosphorylation.
  PTPN6 activates CTNND1 by dephosphorylation.
  PTPRJ activates CTNND1 by dephosphorylation.
  CTNND1 inhibits RHOA.
  TCF7 group (TCF7, TCF7L1, TCF7L2, LEF1) binds CTNNB1.
  IGF1R inhibits CTNNB1 by phosphorylation.
  CTNNB1 activates CTNNB1.
  CDH1 dissociates from CDH1 and CTNNB1.
  IQGAP1 inhibits CTNNB1.
  SRC inhibits CTNNB1 by phosphorylation.
  YES1 inhibits CTNND1 by phosphorylation.
  YES1 activates FYN and FER by phosphorylation.
  FER inhibits CTNNB1 and CTNND1 by phosphorylation.
  FYN inhibits CTNNB1 and CTNND1 by phosphorylation.
  CTNNA2/CTNNA1/CTNNA3 dissociates from CTNNB1 and ACTG1 group.
  CTNNA2/CTNNA1/CTNNA3 binds TJP1 and AFDN.
  ACTG1 group binds AFDN.
  CDH5 binds CDH5.
  CDH5 binds CTNNB1.
  CTNNB1 binds CCM2.
  CCM2 binds PDCD10/126935971 [PDCD10] and SMURF2/SMURF1.
  SMURF2/SMURF1 inhibits RHOA by ubiquitination.
  RHOA activates ROCK1/ROCK2.
  ROCK1/ROCK2 activates MYL5 group (MYL5, MYL7, MYL9, MYL2, MYL10, MYL12A, MYL11, 126941171 [MYL12], 126951972 [MYL12]) by phosphorylation.
  MET inhibits CTNND1 and CTNNB1 by phosphorylation.
  EGFR/ERBB2 inhibits CTNND1 and CTNNB1 by phosphorylation.
  EGFR/ERBB2 acts indirectly on MAPK1/MAPK3.
  MAPK1/MAPK3 acts indirectly on SNAI2.
  FGFR1 acts indirectly on SNAI1/126932520 [SNAI1].
  TGFBR2/TGFBR1 acts indirectly on SNAI1/126932520 [SNAI1] and the complex of SMAD4 + SMAD3.
  HEG1 binds KRIT1.
  KRIT1 binds CCM2 and RAP1A/RAP1B/126937705 [RAP1B].
  RAP1A/RAP1B/126937705 [RAP1B] binds the complex of RASIP1 + RADIL.
  ARHGAP29 binds RASIP1.
  ARHGAP29 inhibits RHOA.
  RASIP1 binds the complex of RASIP1 + RADIL.
  MAP3K7 activates NLK by phosphorylation.

[Genes]
  MAPK1 (126929669): mitogen-activated protein kinase 1 [K04371; EC 2.7.11.24]
  PTPRB (126930001): receptor-type tyrosine-protein phosphatase beta isoform X1 [K05694; EC 3.1.3.48]
  RAP1A (126930173): Ras-related protein Rap-1A [K04353]
  PTPN6 (126930434): tyrosine-protein phosphatase non-receptor type 6 isoform X1 [K05697; EC 3.1.3.48]
  RAP1B (126930986): Ras-related protein Rap-1B [K07836]
  MYL2 (126931519): myosin regulatory light chain 2, ventricular\/cardiac muscle isoform isoform X1 [K12756]
  126931525: low molecular weight phosphotyrosine protein phosphatase-like [K14394; EC 3.1.3.2, 3.1.3.48]
  126932520: snail 1 [K05707]
  126932601: actin, cytoplasmic 2 [K05692]
  FARP2 (126932783): FERM, RhoGEF and pleckstrin domain protein 2 [K06082]
  CTNNA2 (126933368): catenin alpha-2 isoform X1 [K05691]
  TCF7L1 (126933391): transcription factor 7-like 1 [K04490]
  ACP1 (126933465): low molecular weight phosphotyrosine protein phosphatase isoform X1 [K14394; EC 3.1.3.2, 3.1.3.48]
  ROCK2 (126933801): rho-associated protein kinase 2 [K17388; EC 2.7.11.39]
  126935971: programmed cell death protein 10 [K18269]
  CTNND1 (126936086): catenin (cadherin-associated protein), delta 1 [K05690]
  PTPRJ (126936273): receptor-type tyrosine-protein phosphatase eta [K05698; EC 3.1.3.48]
  NECTIN1 (126936579): nectin-1 [K06081]
  NECTIN4 (126936945): poliovirus receptor-related 4 [K06593]
  126937705: Ras-related protein Rap-1B [K07836]
  TGFBR1 (126938052): TGF-beta receptor type-1 [K04674; EC 2.7.11.30]
  SMURF2 (126938337): E3 ubiquitin-protein ligase SMURF2 isoform X1 [K04678; EC 2.3.2.26]
  ERBB2 (126938415): receptor tyrosine-protein kinase erbB-2 isoform X1 [K05083; EC 2.7.10.1]
  NLK (126938723): nemo like kinase [K04468; EC 2.7.11.24]
  BAIAP2 (126939098): brain-specific angiogenesis inhibitor 1-associated protein 2 [K05627]
  ACTG1 (126939111): actin, cytoplasmic 2 [K05692]
  RAC3 (126939124): Ras-related C3 botulinum toxin substrate 3 [K07861]
  LMO7 (126940499): F-box protein 20 [K06084]
  WASF3 (126940728): actin-binding protein WASF3 isoform X1 [K06083]
  PTPRM (126941115): receptor-type tyrosine-protein phosphatase mu isoform X1 [K05693; EC 3.1.3.48]
  MYL12A (126941170): myosin regulatory light chain 12A isoform X1 [K12757]
  126941171: myosin regulatory light chain 12B [K12757]
  ROCK1 (126941287): rho-associated protein kinase 1 isoform X1 [K04514; EC 2.7.11.39]
  YES1 (126941291): tyrosine-protein kinase Yes isoform X1 [K05705; EC 2.7.10.2]
  SMAD4 (126941313): mothers against decapentaplegic homolog 4 [K04501]
  ACTN4 (126941970): alpha-actinin-4 isoform X1 [K05699]
  INSR (126942469): insulin receptor isoform X1 [K04527; EC 2.7.10.1]
  NECTIN2 (126943452): nectin-2 isoform X1 [K06531]
  RASIP1 (126943544): Ras-interacting protein 1 [K26417]
  CSNK2A2 (126943871): casein kinase II subunit alpha' [K03097; EC 2.7.11.1]
  CDH1 (126944055): cadherin-1 [K05689]
  MYL11 (126944256): myosin regulatory light chain 11 [K12758]
  MAPK3 (126944456): mitogen-activated protein kinase 3 isoform X1 [K04371; EC 2.7.11.24]
  CREBBP (126944569): CREB-binding protein isoform X1 [K04498; EC 2.3.1.48]
  CDH5 (126944998): cadherin-5 [K06533]
  WAS (126945579): actin nucleation-promoting factor WAS isoform X1 [K05747]
  TGFBR2 (126946646): TGF-beta receptor type-2 [K04388; EC 2.7.11.30]
  ARHGAP29 (126947133): rho GTPase-activating protein 29 isoform X1 [K20644]
  NECTIN3 (126947821): nectin-3 isoform X1 [K06592]
  PDCD10 (126948345): programmed cell death protein 10 [K18269]
  CTNNB1 (126948505): catenin beta 1 [K02105]
  RHOA (126948741): transforming protein RhoA [K04513]
  HEG1 (126949092): protein HEG [K24472]
  KRIT1 (126949909): Krev interaction trapped protein 1 [K17705]
  CCM2 (126950166): cerebral cavernous malformations 2 [K26416]
  MYL7 (126950184): myosin regulatory light chain 2, atrial isoform [K12754]
  EGFR (126950202): epidermal growth factor receptor [K04361; EC 2.7.10.1]
  MYL10 (126950404): myosin regulatory light chain 10 isoform X1 [K12756]
  SMURF1 (126950454): E3 ubiquitin-protein ligase SMURF1 isoform X1 [K04678; EC 2.3.2.26]
  ACTB (126950494): actin, cytoplasmic 1 isoform X1 [K05692]
  RAC1 (126950508): ras-related C3 botulinum toxin substrate 1 isoform X1 [K04392]
  RADIL (126950595): Ras-associating and dilute domain-containing protein [K26418]
  WASL (126951169): actin nucleation-promoting factor WASL [K23612]
  MET (126951204): proto-oncogene tyrosine-protein kinase Met [K05099; EC 2.7.10.1]
  126951972: myosin regulatory light chain 12B [K12757]
  AFDN (126952445): afadin [K05702]
  MAP3K7 (126952936): mitogen-activated protein kinase kinase kinase 7 [K04427; EC 2.7.11.25]
  CSNK2B (126953128): casein kinase II subunit beta [K03115]
  126953277: cell division control protein 42 homolog [K04393]
  WASF1 (126953589): actin-binding protein WASF1 isoform X1 [K05753]
  FYN (126953590): tyrosine-protein kinase Fyn isoform X1 [K05703; EC 2.7.10.2]
  126954326: ras-related C3 botulinum toxin substrate 1-like [K04392]
  MYL5 (126954846): myosin light chain 5 [K12753]
  LEF1 (126954934): lymphoid enhancer-binding factor 1 [K04492]
  TCF7 (126955989): transcription factor 7 [K02620]
  CDC42 (126956242): cell division control protein 42 homolog isoform X1 [K04393]
  FER (126957119): tyrosine-protein kinase Fer isoform X1 [K08889; EC 2.7.10.2]
  CTNNA1 (126957275): catenin alpha-1 isoform X1 [K05691]
  WASF2 (126957437): actin-binding protein WASF2 [K05748]
  SMAD3 (126957972): mothers against decapentaplegic homolog 3 [K23605]
  126958358: LOW QUALITY PROTEIN: actin-like [K05692]
  ACTN1 (126958646): alpha-actinin-1 isoform X1 [K05699]
  PTPRF (126958744): receptor-type tyrosine-protein phosphatase F isoform X1 [K05695; EC 3.1.3.48]
  IQGAP1 (126959070): ras GTPase-activating-like protein IQGAP1 [K16848]
  IGF1R (126959327): insulin-like growth factor 1 receptor isoform X1 [K05087; EC 2.7.10.1]
  TJP1 (126960109): tight junction protein ZO-1 isoform X1 [K05701]
  SNAI2 (126960589): snail 2 [K05706]
  FGFR1 (126961189): fibroblast growth factor receptor 1 isoform X1 [K04362; EC 2.7.10.1]
  SORBS1 (126962019): sorbin and SH3 domain containing protein 1 [K06086]
  VCL (126962417): vinculin isoform X1 [K05700]
  TCF7L2 (126962827): transcription factor 7-like 2 [K04491]
  PARD3 (126962979): partitioning defective 3 homolog isoform X1 [K04237]
  CTNNA3 (126963368): catenin alpha-3 isoform X1 [K05691]
  SSX2IP (126963547): afadin- and alpha-actinin-binding protein isoform X1 [K06085]
  EP300 (126963565): histone acetyltransferase p300 isoform X1 [K04498; EC 2.3.1.48]
  RAC2 (126963767): Ras-related C3 botulinum toxin substrate 2 [K07860]
  SRC (126964210): proto-oncogene tyrosine-protein kinase Src isoform X1 [K05704; EC 2.7.10.2]
  CSNK2A1 (126964242): casein kinase II subunit alpha isoform X1 [K03097; EC 2.7.11.1]
  MYL9 (126964307): myosin regulatory light polypeptide 9 [K12755]
  PTPN1 (126964386): tyrosine-protein phosphatase non-receptor type 1 [K05696; EC 3.1.3.48]
  SNAI1 (126964391): snail 1 [K05707]

[Related pathways]
  MAPK signaling pathway; Cytokine-cytokine receptor interaction; Wnt signaling pathway; TGF-beta signaling pathway; Tight junction; Regulation of actin cytoskeleton
